One subsystem of EMBL GEMs Stenotrophomonas ginsengisoli DSM 24757, a genome-scale metabolic model of Stenotrophomonas ginsengisoli DSM 24757: 6 reactions and 4 genes.
The model file names no subsystems; reactions are grouped by the subsystem or pathway that their identifiers have in BiGG, VMH, KEGG or MetaCyc, so a group may be only a fragment of its pathway.

1. Acyl Carrier Protein Synthase, EC 3.6.1.-
   CoA + H2O → 2 H+ + Pantetheine 4'-phosphate + Adenosine 3',5'-bisphosphate  (cytosol)
   Genes: WP_083489758.1

2. Hydroxymethylpyrimidine kinase (CTP)
   4-Amino-5-hydroxymethyl-2-methylpyrimidine + CTP → 4-Amino-2-methyl-5-phosphomethylpyrimidine + CDP + H+  (cytosol)
   Genes: WP_057638829.1

3. Hydroxymethylpyrimidine kinase (UTP)
   4-Amino-5-hydroxymethyl-2-methylpyrimidine + UTP → 4-Amino-2-methyl-5-phosphomethylpyrimidine + H+ + UDP  (cytosol)
   Genes: WP_057638829.1

4. Hydroxymethylpyrimidine kinase (GTP)
   4-Amino-5-hydroxymethyl-2-methylpyrimidine + GTP → 4-Amino-2-methyl-5-phosphomethylpyrimidine + GDP + H+  (cytosol)
   Genes: WP_057638829.1

5. 2C-methyl-D-erythritol 2,4 cyclodiphosphate dehydratase
   2-C-methyl-D-erythritol 2,4-cyclodiphosphate + H+ + Ferredoxin (reduced form 4:2) → 1-hydroxy-2-methyl-2-(E)-butenyl 4-diphosphate + H2O + Ferredoxin (oxidized form 4:2)  (cytosol)
   Genes: WP_057638843.1

6. Phosphopantothenate-cysteine ligase, EC 6.3.2.5
   D-4'-Phosphopantothenate + CTP + L-Cysteine → N-((R)-4-Phosphopantothenoyl)-L-cysteine + CDP + H+ + Phosphate  (cytosol)
   Genes: WP_083489714.1

Subsystem: Vitamins and Cofactor Biosynthesis